# Cellular respiration > oxidative phosphorylation > cytochrome c oxidase complex > accessory assembly components > component COX15

Organism: Triticum aestivum
Source: MapMan bin assignment (PLAZA 5.0)

Genes assigned to this bin (3):
- LOC123151936 (cytochrome c oxidase assembly protein COX15)
- LOC123160967 (cytochrome c oxidase assembly protein COX15)
- LOC123169072 (cytochrome c oxidase assembly protein COX15)

Identifier: 2.4.5.2.3
Parent bin: Cellular respiration > oxidative phosphorylation > cytochrome c oxidase complex > accessory assembly components
